EMBL GEMs Turneriella parva DSM 21527: Aromatic Compound degradation
Organism: Turneriella parva DSM 21527
6 reactions and 2 genes.
The model file names no subsystems; reactions are grouped by the subsystem or pathway that their identifiers have in BiGG, VMH, KEGG or MetaCyc, so a group may be only a fragment of its pathway.

1. Benzoylsuccinyl-CoA thiolase
   CoA + 4 H+ + O-Succinylbenzoyl-CoA ⇌ Succinyl-CoA + Benzoyl-CoA  (cytosol)

2. Benzaldehyde dehydrogenase, EC 1.2.1.29
   H2O + NAD+ + Benzaldehyde → 2 H+ + NADH + Benzoate  (cytosol)
   Genes: WP_014803564.1

3. Benzoate CoA ligase, EC 6.2.1.25
   ATP + CoA + 4 H+ + Benzoate → AMP + Diphosphate + Benzoyl-CoA  (cytosol)
   Genes: WP_014804178.1

4. VNDH 2, EC 1.2.1.64
   H2O + NAD+ + 4-Hydroxybenzaldehyde → 4-Hydroxybenzoate + 2 H+ + NADH  (cytosol)
   Genes: WP_014803564.1

5. 4-hydroxybenzoate--coenzyme A ligase, EC 6.2.1.27
   4-Hydroxybenzoate + ATP + CoA → AMP + Diphosphate + 4 hydroxybenoyl CoA  (cytosol)
   Genes: WP_014804178.1

6. 4-hydroxybenzoylCoA reducatse
   6 H+ + 4 hydroxybenoyl CoA + Ferredoxin (reduced form 4:2) → H2O + Benzoyl-CoA + Ferredoxin (oxidized form 4:2)  (cytosol)

Genes: WP_014804178.1, WP_014803564.1